Clusters of the STRING functional association network
Organism: Laodelphax striatellus
Each line gives the genes, then the name.

A0A482WE20 (Uncharacterized protein); A0A482WGP6 (Uncharacterized protein); A0A482WH45 (Uncharacterized protein); A0A482WK95 (G_PROTEIN_RECEP_F1_2 domain-containing protein); A0A482WKP8 (Uncharacterized protein); A0A482WKR9 (G_PROTEIN_RECEP_F3_4 domain-containing protein); A0A482WLB3 (Uncharacterized protein); A0A482WLC6 (Transmembrane 9 superfamily member); A0A482WLF0 (TLC domain-containing protein); A0A482WPH8 (Methyltranfer_dom domain-containing protein); A0A482WSG6 (G_PROTEIN_RECEP_F1_2 domain-containing protein); A0A482WT16 (BHLH domain-containing protein); A0A482WU90 (Uncharacterized protein); A0A482WVP0 (Rhomboid domain-containing protein); A0A482WVX3 (Uncharacterized protein); A0A482WX57 (Uncharacterized protein); A0A482WY75 (Uncharacterized protein); A0A482WY91 (Uncharacterized protein); A0A482WZ82 (Uncharacterized protein); A0A482WZM6 (Uncharacterized protein); A0A482X0L0 (TLC domain-containing protein); A0A482X1E7 (Uncharacterized protein); A0A482X3X5 (Uncharacterized protein); A0A482X4Q3 (Uncharacterized protein); A0A482X532 (CSD_1 domain-containing protein); A0A482X5M2 (Transmembrane 9 superfamily member); A0A482X6D8 (Transmembrane 9 superfamily member); A0A482X724 (Uncharacterized protein); A0A482X8J6 (Rhomboid domain-containing protein); A0A482X8Y4 (Uncharacterized protein); A0A482XAM9 (CARD domain-containing protein); A0A482XB18 (Uncharacterized protein); A0A482XE34 (Uncharacterized protein); A0A482XGG5 (Tr-type G domain-containing protein); A0A482XGX8 (G_PROTEIN_RECEP_F1_2 domain-containing protein); A0A482XI78 (acidPPc domain-containing protein); A0A482XM26 (RRM domain-containing protein); A0A482XNR8 (Uncharacterized protein); A0A482XRG5 (Uncharacterized protein); A0A482XU08 (Uncharacterized protein) -> Mostly uncharacterized, incl. Popeye protein, and Nonaspanin (TM9SF)
A0A482WGP6 (Uncharacterized protein); A0A482WK95 (G_PROTEIN_RECEP_F1_2 domain-containing protein); A0A482WKP8 (Uncharacterized protein); A0A482WKR9 (G_PROTEIN_RECEP_F3_4 domain-containing protein); A0A482WLB3 (Uncharacterized protein); A0A482WLC6 (Transmembrane 9 superfamily member); A0A482WPH8 (Methyltranfer_dom domain-containing protein); A0A482WSG6 (G_PROTEIN_RECEP_F1_2 domain-containing protein); A0A482WVP0 (Rhomboid domain-containing protein); A0A482WVX3 (Uncharacterized protein); A0A482WY75 (Uncharacterized protein); A0A482WY91 (Uncharacterized protein); A0A482WZM6 (Uncharacterized protein); A0A482X532 (CSD_1 domain-containing protein); A0A482X5M2 (Transmembrane 9 superfamily member); A0A482X6D8 (Transmembrane 9 superfamily member); A0A482X724 (Uncharacterized protein); A0A482X8J6 (Rhomboid domain-containing protein); A0A482X8Y4 (Uncharacterized protein); A0A482XAM9 (CARD domain-containing protein); A0A482XE34 (Uncharacterized protein); A0A482XI78 (acidPPc domain-containing protein); A0A482XNR8 (Uncharacterized protein); A0A482XRG5 (Uncharacterized protein) -> Mixed, incl. Popeye protein, and Nonaspanin (TM9SF)
A0A482WGP6 (Uncharacterized protein); A0A482WK95 (G_PROTEIN_RECEP_F1_2 domain-containing protein); A0A482WLB3 (Uncharacterized protein); A0A482WVP0 (Rhomboid domain-containing protein); A0A482WVX3 (Uncharacterized protein); A0A482WZM6 (Uncharacterized protein); A0A482X532 (CSD_1 domain-containing protein); A0A482X724 (Uncharacterized protein); A0A482XAM9 (CARD domain-containing protein); A0A482XNR8 (Uncharacterized protein) -> Mixed, incl. Popeye protein, and Transmembrane protein 214
A0A482WLB3 (Uncharacterized protein); A0A482WVP0 (Rhomboid domain-containing protein); A0A482WZM6 (Uncharacterized protein); A0A482X724 (Uncharacterized protein); A0A482XNR8 (Uncharacterized protein) -> Transmembrane protein 214, and Photosynthesis
A0A482WKP8 (Uncharacterized protein); A0A482WKR9 (G_PROTEIN_RECEP_F3_4 domain-containing protein); A0A482WLC6 (Transmembrane 9 superfamily member); A0A482WPH8 (Methyltranfer_dom domain-containing protein); A0A482WY91 (Uncharacterized protein); A0A482X5M2 (Transmembrane 9 superfamily member); A0A482X6D8 (Transmembrane 9 superfamily member); A0A482X8J6 (Rhomboid domain-containing protein); A0A482X8Y4 (Uncharacterized protein); A0A482XI78 (acidPPc domain-containing protein); A0A482XRG5 (Uncharacterized protein) -> Mixed, incl. Nonaspanin (TM9SF), and G-protein coupled receptor 158/179
A0A482WPH8 (Methyltranfer_dom domain-containing protein); A0A482X5M2 (Transmembrane 9 superfamily member); A0A482X6D8 (Transmembrane 9 superfamily member); A0A482X8J6 (Rhomboid domain-containing protein); A0A482XI78 (acidPPc domain-containing protein) -> Nonaspanin (TM9SF), and Photosynthesis
A0A482WHF4 (Uncharacterized protein); A0A482WIN0 (Uncharacterized protein); A0A482WJN7 (Uncharacterized protein); A0A482WQU9 (Protein HIRA); A0A482WSU8 (Uncharacterized protein); A0A482WT09 (Uncharacterized protein); A0A482WWP6 (WD_REPEATS_REGION domain-containing protein); A0A482WZA7 (Uncharacterized protein); A0A482X7M7 (Uncharacterized protein); A0A482XB38 (Uncharacterized protein); A0A482XF79 (Uncharacterized protein); A0A482XKF6 (HUN domain-containing protein); A0A482XPF6 (DUF4764 domain-containing protein); A0A482XPR3 (Uncharacterized protein); A0A482XQD7 (TPR_REGION domain-containing protein); A0A482XSD4 (Uncharacterized protein) -> Formation of Senescence-Associated Heterochromatin Foci (SAHF), and Juvenile hormone binding protein domains in insects.
A0A482WH45 (Uncharacterized protein); A0A482WLF0 (TLC domain-containing protein); A0A482WT16 (BHLH domain-containing protein); A0A482WX57 (Uncharacterized protein); A0A482WZ82 (Uncharacterized protein); A0A482X0L0 (TLC domain-containing protein); A0A482X1E7 (Uncharacterized protein); A0A482X4Q3 (Uncharacterized protein); A0A482XGG5 (Tr-type G domain-containing protein); A0A482XGX8 (G_PROTEIN_RECEP_F1_2 domain-containing protein); A0A482XM26 (RRM domain-containing protein); A0A482XU08 (Uncharacterized protein) -> Mixed, incl. SH3-binding 5, and Phospholipid homeostasis
A0A482WLF0 (TLC domain-containing protein); A0A482WZ82 (Uncharacterized protein); A0A482X0L0 (TLC domain-containing protein); A0A482X1E7 (Uncharacterized protein); A0A482X4Q3 (Uncharacterized protein); A0A482XM26 (RRM domain-containing protein) -> Phospholipid homeostasis, and Galactose oxidase, central domain
A0A482WHF4 (Uncharacterized protein); A0A482WIN0 (Uncharacterized protein); A0A482WQU9 (Protein HIRA); A0A482WWP6 (WD_REPEATS_REGION domain-containing protein); A0A482X7M7 (Uncharacterized protein); A0A482XF79 (Uncharacterized protein); A0A482XKF6 (HUN domain-containing protein); A0A482XPF6 (DUF4764 domain-containing protein); A0A482XQD7 (TPR_REGION domain-containing protein); A0A482XSD4 (Uncharacterized protein) -> Formation of Senescence-Associated Heterochromatin Foci (SAHF), and Juvenile hormone binding protein domains in insects.
A0A482WH45 (Uncharacterized protein); A0A482WT16 (BHLH domain-containing protein); A0A482WX57 (Uncharacterized protein); A0A482XGG5 (Tr-type G domain-containing protein); A0A482XGX8 (G_PROTEIN_RECEP_F1_2 domain-containing protein); A0A482XU08 (Uncharacterized protein) -> Mixed, incl. SH3-binding 5, and GTP binding protein 1-like, GTP-binding domain
A0A482WEE7 (J domain-containing protein); A0A482WH18 (Uncharacterized protein); A0A482WMC6 (Uncharacterized protein); A0A482WPA9 (Ig-like domain-containing protein); A0A482WPH3 (Uncharacterized protein); A0A482WPL1 (Uncharacterized protein); A0A482WRD3 (Uncharacterized protein); A0A482WSU4 (CutC domain-containing protein); A0A482WU45 (CUE domain-containing protein); A0A482WZG8 (Uncharacterized protein); A0A482X1P9 (Uncharacterized protein); A0A482X247 (Uncharacterized protein); A0A482X9E8 (Uncharacterized protein); A0A482XAB6 (Uncharacterized protein); A0A482XHP5 (J domain-containing protein); A0A482XL51 (S5A_REDUCTASE domain-containing protein); A0A482XMR9 (Uncharacterized protein); A0A482XN00 (Uncharacterized protein); A0A482XQE2 (Uncharacterized protein); A0A482XS60 (Uncharacterized protein) -> Mixed, incl. Transmembrane protein GPR107/GPR108-like, and Zinc finger, double-stranded RNA binding
A0A482WEE7 (J domain-containing protein); A0A482WMC6 (Uncharacterized protein); A0A482WRD3 (Uncharacterized protein); A0A482WSU4 (CutC domain-containing protein); A0A482WU45 (CUE domain-containing protein); A0A482X1P9 (Uncharacterized protein); A0A482X247 (Uncharacterized protein); A0A482XHP5 (J domain-containing protein); A0A482XL51 (S5A_REDUCTASE domain-containing protein); A0A482XN00 (Uncharacterized protein) -> Mixed, incl. Zinc finger, double-stranded RNA binding, and Lung seven transmembrane receptor
A0A482WSU4 (CutC domain-containing protein); A0A482X1P9 (Uncharacterized protein); A0A482X247 (Uncharacterized protein); A0A482XL51 (S5A_REDUCTASE domain-containing protein); A0A482XN00 (Uncharacterized protein) -> Mixed, incl. Lung seven transmembrane receptor, and 3-oxo-5-alpha-steroid 4-dehydrogenase
A0A482WHF4 (Uncharacterized protein); A0A482WQU9 (Protein HIRA); A0A482WWP6 (WD_REPEATS_REGION domain-containing protein); A0A482XKF6 (HUN domain-containing protein); A0A482XQD7 (TPR_REGION domain-containing protein) -> Formation of Senescence-Associated Heterochromatin Foci (SAHF)
A0A482WH18 (Uncharacterized protein); A0A482WPA9 (Ig-like domain-containing protein); A0A482WPH3 (Uncharacterized protein); A0A482WPL1 (Uncharacterized protein); A0A482WZG8 (Uncharacterized protein); A0A482X9E8 (Uncharacterized protein); A0A482XAB6 (Uncharacterized protein); A0A482XMR9 (Uncharacterized protein); A0A482XQE2 (Uncharacterized protein); A0A482XS60 (Uncharacterized protein) -> Mixed, incl. Transmembrane protein GPR107/GPR108-like, and Jumping translocation breakpoint
A0A482WPA9 (Ig-like domain-containing protein); A0A482WPL1 (Uncharacterized protein); A0A482WZG8 (Uncharacterized protein); A0A482XAB6 (Uncharacterized protein); A0A482XMR9 (Uncharacterized protein) -> Mixed, incl. Ubiquitin Carboxyl-terminal Hydrolase-like zinc finger, and Immunoglobulin
A0A482WH18 (Uncharacterized protein); A0A482WPH3 (Uncharacterized protein); A0A482X9E8 (Uncharacterized protein); A0A482XQE2 (Uncharacterized protein); A0A482XS60 (Uncharacterized protein) -> Transmembrane protein GPR107/GPR108-like, and Jumping translocation breakpoint
A0A482WH53 (Uncharacterized protein); A0A482X8G1 (Uncharacterized protein); A0A482X9V9 (ParB domain-containing protein); A0A482XD72 (Uncharacterized protein); A0A482XIC2 (Uncharacterized protein) -> AAA domain, and Archaeal primase DnaG/twinkle-like, TOPRIM domain
A0A482WG41 (Uncharacterized protein); A0A482WGB6 (Uncharacterized protein); A0A482WHC5 (Uncharacterized protein); A0A482WIR7 (Uncharacterized protein); A0A482WLY7 (RING-type domain-containing protein); A0A482WMH6 (C2H2-type domain-containing protein); A0A482WND1 (FH2 domain-containing protein); A0A482WNR3 (Uncharacterized protein); A0A482WR70 (Uncharacterized protein); A0A482WRN2 (CHK domain-containing protein); A0A482WSS5 (DUF1624 domain-containing protein); A0A482WSS6 (CLASP_N domain-containing protein); A0A482WST8 (RING-type domain-containing protein); A0A482WTJ1 (Mic1 domain-containing protein); A0A482WTP9 (Helicase C-terminal domain-containing protein); A0A482WTT2 (RDD domain-containing protein); A0A482WUC3 (Uncharacterized protein); A0A482WUH0 (Saposin B-type domain-containing protein); A0A482WV32 (RING-type domain-containing protein); A0A482WWE9 (Uncharacterized protein); A0A482WX34 (Uncharacterized protein); A0A482WXB5 (RING-type domain-containing protein); A0A482WXY5 (Uncharacterized protein); A0A482WYL7 (Uncharacterized protein); A0A482WZ22 (Uncharacterized protein); A0A482WZ57 (Uncharacterized protein); A0A482WZB3 (Chorein_N domain-containing protein); A0A482X0E7 (NAGLU_C domain-containing protein); A0A482X1C3 (RBR-type E3 ubiquitin transferase); A0A482X2A8 (TOG domain-containing protein); A0A482X399 (Uncharacterized protein); A0A482X3G6 (Vesicle transport protein); A0A482X568 (Uncharacterized protein); A0A482X5A3 (Uncharacterized protein); A0A482X7U2 (Uncharacterized protein); A0A482XA90 (Uncharacterized protein); A0A482XAU9 (RING-type domain-containing protein); A0A482XCE6 (Uncharacterized protein); A0A482XCI3 (BHLH domain-containing protein); A0A482XFM7 (Uncharacterized protein); A0A482XFW6 (DUF5009 domain-containing protein); A0A482XHU5 (Uncharacterized protein); A0A482XJ79 (Battenin); A0A482XJP2 (DUF3456 domain-containing protein); A0A482XK86 (Uncharacterized protein); A0A482XNV2 (Uncharacterized protein); A0A482XPK5 (Mic1 domain-containing protein); A0A482XPX8 (PHB domain-containing protein); A0A482XQH6 (Uncharacterized protein); A0A482XS58 (Uncharacterized protein); A0A482XSE2 (Ubiquitin-like domain-containing protein); A0A482XW10 (EGF-like domain-containing protein) -> Mostly uncharacterized, incl. Actin filament network formation, and HS-GAG degradation
A0A482WG41 (Uncharacterized protein); A0A482WGB6 (Uncharacterized protein); A0A482WHC5 (Uncharacterized protein); A0A482WIR7 (Uncharacterized protein); A0A482WLY7 (RING-type domain-containing protein); A0A482WMH6 (C2H2-type domain-containing protein); A0A482WNR3 (Uncharacterized protein); A0A482WR70 (Uncharacterized protein); A0A482WRN2 (CHK domain-containing protein); A0A482WSS5 (DUF1624 domain-containing protein); A0A482WSS6 (CLASP_N domain-containing protein); A0A482WST8 (RING-type domain-containing protein); A0A482WTJ1 (Mic1 domain-containing protein); A0A482WTP9 (Helicase C-terminal domain-containing protein); A0A482WTT2 (RDD domain-containing protein); A0A482WUC3 (Uncharacterized protein); A0A482WUH0 (Saposin B-type domain-containing protein); A0A482WV32 (RING-type domain-containing protein); A0A482WX34 (Uncharacterized protein); A0A482WXB5 (RING-type domain-containing protein); A0A482WXY5 (Uncharacterized protein); A0A482WYL7 (Uncharacterized protein); A0A482WZ22 (Uncharacterized protein); A0A482WZB3 (Chorein_N domain-containing protein); A0A482X0E7 (NAGLU_C domain-containing protein); A0A482X1C3 (RBR-type E3 ubiquitin transferase); A0A482X2A8 (TOG domain-containing protein); A0A482X399 (Uncharacterized protein); A0A482X3G6 (Vesicle transport protein); A0A482X7U2 (Uncharacterized protein); A0A482XA90 (Uncharacterized protein); A0A482XAU9 (RING-type domain-containing protein); A0A482XCE6 (Uncharacterized protein); A0A482XCI3 (BHLH domain-containing protein); A0A482XFM7 (Uncharacterized protein); A0A482XFW6 (DUF5009 domain-containing protein); A0A482XHU5 (Uncharacterized protein); A0A482XJ79 (Battenin); A0A482XJP2 (DUF3456 domain-containing protein); A0A482XK86 (Uncharacterized protein); A0A482XNV2 (Uncharacterized protein); A0A482XPK5 (Mic1 domain-containing protein); A0A482XPX8 (PHB domain-containing protein); A0A482XQH6 (Uncharacterized protein); A0A482XS58 (Uncharacterized protein); A0A482XSE2 (Ubiquitin-like domain-containing protein); A0A482XW10 (EGF-like domain-containing protein) -> Mostly uncharacterized, incl. HS-GAG degradation, and Structural constituent of muscle
A0A482WG41 (Uncharacterized protein); A0A482WGB6 (Uncharacterized protein); A0A482WIR7 (Uncharacterized protein); A0A482WLY7 (RING-type domain-containing protein); A0A482WMH6 (C2H2-type domain-containing protein); A0A482WNR3 (Uncharacterized protein); A0A482WR70 (Uncharacterized protein); A0A482WSS5 (DUF1624 domain-containing protein); A0A482WST8 (RING-type domain-containing protein); A0A482WTJ1 (Mic1 domain-containing protein); A0A482WTT2 (RDD domain-containing protein); A0A482WUH0 (Saposin B-type domain-containing protein); A0A482WV32 (RING-type domain-containing protein); A0A482WX34 (Uncharacterized protein); A0A482WXB5 (RING-type domain-containing protein); A0A482WXY5 (Uncharacterized protein); A0A482WYL7 (Uncharacterized protein); A0A482WZB3 (Chorein_N domain-containing protein); A0A482X0E7 (NAGLU_C domain-containing protein); A0A482X1C3 (RBR-type E3 ubiquitin transferase); A0A482X399 (Uncharacterized protein); A0A482X7U2 (Uncharacterized protein); A0A482XAU9 (RING-type domain-containing protein); A0A482XCE6 (Uncharacterized protein); A0A482XCI3 (BHLH domain-containing protein); A0A482XFM7 (Uncharacterized protein); A0A482XFW6 (DUF5009 domain-containing protein); A0A482XHU5 (Uncharacterized protein); A0A482XJ79 (Battenin); A0A482XJP2 (DUF3456 domain-containing protein); A0A482XPK5 (Mic1 domain-containing protein); A0A482XPX8 (PHB domain-containing protein); A0A482XQH6 (Uncharacterized protein); A0A482XS58 (Uncharacterized protein); A0A482XSE2 (Ubiquitin-like domain-containing protein) -> Mixed, incl. HS-GAG degradation, and Structural constituent of muscle
A0A482WG41 (Uncharacterized protein); A0A482WGB6 (Uncharacterized protein); A0A482WIR7 (Uncharacterized protein); A0A482WLY7 (RING-type domain-containing protein); A0A482WR70 (Uncharacterized protein); A0A482WTT2 (RDD domain-containing protein); A0A482WV32 (RING-type domain-containing protein); A0A482WX34 (Uncharacterized protein); A0A482WXB5 (RING-type domain-containing protein); A0A482WXY5 (Uncharacterized protein); A0A482WYL7 (Uncharacterized protein); A0A482X1C3 (RBR-type E3 ubiquitin transferase); A0A482X7U2 (Uncharacterized protein); A0A482XAU9 (RING-type domain-containing protein); A0A482XCI3 (BHLH domain-containing protein); A0A482XJ79 (Battenin); A0A482XPX8 (PHB domain-containing protein); A0A482XS58 (Uncharacterized protein); A0A482XSE2 (Ubiquitin-like domain-containing protein) -> Mixed, incl. Structural constituent of muscle, and Myogenic factor
A0A482WG41 (Uncharacterized protein); A0A482WIR7 (Uncharacterized protein); A0A482WLY7 (RING-type domain-containing protein); A0A482WTT2 (RDD domain-containing protein); A0A482WV32 (RING-type domain-containing protein); A0A482WX34 (Uncharacterized protein); A0A482WXB5 (RING-type domain-containing protein); A0A482X1C3 (RBR-type E3 ubiquitin transferase); A0A482X7U2 (Uncharacterized protein); A0A482XAU9 (RING-type domain-containing protein); A0A482XPX8 (PHB domain-containing protein); A0A482XS58 (Uncharacterized protein); A0A482XSE2 (Ubiquitin-like domain-containing protein) -> Mixed, incl. Structural constituent of muscle, and Regulation of ERAD pathway
A0A482WG41 (Uncharacterized protein); A0A482WIR7 (Uncharacterized protein); A0A482WV32 (RING-type domain-containing protein); A0A482X7U2 (Uncharacterized protein); A0A482XPX8 (PHB domain-containing protein) -> Mixed, incl. Regulation of ERAD pathway, and Cholesterol binding
A0A482WLY7 (RING-type domain-containing protein); A0A482WTT2 (RDD domain-containing protein); A0A482WX34 (Uncharacterized protein); A0A482WXB5 (RING-type domain-containing protein); A0A482X1C3 (RBR-type E3 ubiquitin transferase); A0A482XAU9 (RING-type domain-containing protein) -> Mixed, incl. ER ubiquitin ligase complex, and In Between Ring fingers
A0A482WMH6 (C2H2-type domain-containing protein); A0A482WNR3 (Uncharacterized protein); A0A482WSS5 (DUF1624 domain-containing protein); A0A482WST8 (RING-type domain-containing protein); A0A482WTJ1 (Mic1 domain-containing protein); A0A482WUH0 (Saposin B-type domain-containing protein); A0A482WZB3 (Chorein_N domain-containing protein); A0A482X0E7 (NAGLU_C domain-containing protein); A0A482X399 (Uncharacterized protein); A0A482XCE6 (Uncharacterized protein); A0A482XFM7 (Uncharacterized protein); A0A482XFW6 (DUF5009 domain-containing protein); A0A482XJP2 (DUF3456 domain-containing protein); A0A482XPK5 (Mic1 domain-containing protein); A0A482XQH6 (Uncharacterized protein) -> Mixed, incl. Protein canopy homolog, and Regulation of GTP binding
A0A482WNR3 (Uncharacterized protein); A0A482WTJ1 (Mic1 domain-containing protein); A0A482WZB3 (Chorein_N domain-containing protein); A0A482XCE6 (Uncharacterized protein); A0A482XPK5 (Mic1 domain-containing protein) -> Regulation of GTP binding, and Rhodanese Homology Domain
A0A482WSS5 (DUF1624 domain-containing protein); A0A482X0E7 (NAGLU_C domain-containing protein); A0A482XFM7 (Uncharacterized protein); A0A482XFW6 (DUF5009 domain-containing protein); A0A482XQH6 (Uncharacterized protein) -> Alpha-N-acetylglucosaminidase, and Protein of unknown function DUF3429
A0A482WHC5 (Uncharacterized protein); A0A482WRN2 (CHK domain-containing protein); A0A482WSS6 (CLASP_N domain-containing protein); A0A482WTP9 (Helicase C-terminal domain-containing protein); A0A482WUC3 (Uncharacterized protein); A0A482WZ22 (Uncharacterized protein); A0A482X2A8 (TOG domain-containing protein); A0A482X3G6 (Vesicle transport protein); A0A482XA90 (Uncharacterized protein); A0A482XK86 (Uncharacterized protein); A0A482XNV2 (Uncharacterized protein); A0A482XW10 (EGF-like domain-containing protein) -> Mixed, incl. CLASP N terminal, and Transmembrane protein 43
A0A482WRN2 (CHK domain-containing protein); A0A482WTP9 (Helicase C-terminal domain-containing protein); A0A482X2A8 (TOG domain-containing protein); A0A482X3G6 (Vesicle transport protein); A0A482XW10 (EGF-like domain-containing protein) -> Mixed, incl. CLASP N terminal, and Vesicle transport protein SFT2
A0A482WPN8 (Sugar transporter SWEET); A0A482WS24 (Sugar transporter SWEET); A0A482X012 (Uncharacterized protein); A0A482X5T0 (Uncharacterized protein); A0A482X6P2 (Uncharacterized protein); A0A482X953 (Uncharacterized protein); A0A482XE74 (Uncharacterized protein); A0A482XFP8 (Uncharacterized protein); A0A482XFY9 (Vesicle transport protein); A0A482XKG6 (Uncharacterized protein); A0A482XKP3 (Uncharacterized protein); A0A482XKT3 (Uncharacterized protein); A0A482XL36 (Uncharacterized protein); A0A482XL61 (Uncharacterized protein); A0A482XPA8 (RING-CH-type domain-containing protein); A0A482XR20 (Uncharacterized protein) -> Mixed, incl. Response to pheromone, and Sugar transport
A0A482WPN8 (Sugar transporter SWEET); A0A482WS24 (Sugar transporter SWEET); A0A482X5T0 (Uncharacterized protein); A0A482X953 (Uncharacterized protein); A0A482XFY9 (Vesicle transport protein) -> Sugar transport, and CBFA2T family
A0A482XE74 (Uncharacterized protein); A0A482XFP8 (Uncharacterized protein); A0A482XKG6 (Uncharacterized protein); A0A482XKT3 (Uncharacterized protein); A0A482XL36 (Uncharacterized protein) -> Positive regulation of retinal cell programmed cell death, and Group 7 allergen
A0A482WF53 (Uncharacterized protein); A0A482WJB5 (DUF3342 domain-containing protein); A0A482WJJ6 (Uncharacterized protein); A0A482WK94 (Uncharacterized protein); A0A482WKR7 (Exonuclease domain-containing protein); A0A482WKU7 (R3H domain-containing protein); A0A482WL50 (Uncharacterized protein); A0A482WLP8 (Uncharacterized protein); A0A482WMB7 (Uncharacterized protein); A0A482WNK1 (Uncharacterized protein); A0A482WQ78 (Uncharacterized protein); A0A482WRD6 (Uncharacterized protein); A0A482WS58 (RRM domain-containing protein); A0A482WUJ8 (Uncharacterized protein); A0A482WVH2 (Peptidase_M14 domain-containing protein); A0A482WWN7 (SPATA6 domain-containing protein); A0A482WX35 (COesterase domain-containing protein); A0A482WY63 (SUN domain-containing protein); A0A482WYE8 (Uncharacterized protein); A0A482WYQ6 (Uncharacterized protein); A0A482WYQ7 (Uncharacterized protein); A0A482X1A3 (Uncharacterized protein); A0A482X1Z7 (Uncharacterized protein); A0A482X2Z9 (Uncharacterized protein); A0A482X555 (Uncharacterized protein); A0A482X5P2 (Ubiquitin-like domain-containing protein); A0A482X6P1 (SMI1_KNR4 domain-containing protein); A0A482X6Z3 (Uncharacterized protein); A0A482X8R7 (Uncharacterized protein); A0A482XAG5 (SAYSvFN domain-containing protein); A0A482XBC3 (Uncharacterized protein); A0A482XF83 (Alpha-tubulin N-acetyltransferase); A0A482XH21 (Uncharacterized protein); A0A482XHQ5 (Polysacc_synt_4 domain-containing protein); A0A482XHZ5 (Uncharacterized protein); A0A482XJE3 (Uncharacterized protein); A0A482XK45 (Uncharacterized protein); A0A482XL60 (Uncharacterized protein); A0A482XM75 (DUF3342 domain-containing protein); A0A482XN54 (DUF3342 domain-containing protein); A0A482XQ12 (Uncharacterized protein); A0A482XS55 (Rab-GAP TBC domain-containing protein); A0A482XT11 (Uncharacterized protein); A0A482XYL8 (Uncharacterized protein) -> Mixed, incl. Carboxyterminal post-translational modifications of tubulin, and Somatic cell DNA recombination
A0A482WF53 (Uncharacterized protein); A0A482WJB5 (DUF3342 domain-containing protein); A0A482WJJ6 (Uncharacterized protein); A0A482WK94 (Uncharacterized protein); A0A482WKR7 (Exonuclease domain-containing protein); A0A482WL50 (Uncharacterized protein); A0A482WLP8 (Uncharacterized protein); A0A482WMB7 (Uncharacterized protein); A0A482WNK1 (Uncharacterized protein); A0A482WRD6 (Uncharacterized protein); A0A482WVH2 (Peptidase_M14 domain-containing protein); A0A482WX35 (COesterase domain-containing protein); A0A482WY63 (SUN domain-containing protein); A0A482WYE8 (Uncharacterized protein); A0A482WYQ6 (Uncharacterized protein); A0A482WYQ7 (Uncharacterized protein); A0A482X1Z7 (Uncharacterized protein); A0A482X2Z9 (Uncharacterized protein); A0A482X555 (Uncharacterized protein); A0A482X5P2 (Ubiquitin-like domain-containing protein); A0A482X6P1 (SMI1_KNR4 domain-containing protein); A0A482X6Z3 (Uncharacterized protein); A0A482XBC3 (Uncharacterized protein); A0A482XF83 (Alpha-tubulin N-acetyltransferase); A0A482XH21 (Uncharacterized protein); A0A482XHQ5 (Polysacc_synt_4 domain-containing protein); A0A482XHZ5 (Uncharacterized protein); A0A482XJE3 (Uncharacterized protein); A0A482XK45 (Uncharacterized protein); A0A482XL60 (Uncharacterized protein); A0A482XM75 (DUF3342 domain-containing protein); A0A482XN54 (DUF3342 domain-containing protein); A0A482XQ12 (Uncharacterized protein); A0A482XS55 (Rab-GAP TBC domain-containing protein); A0A482XYL8 (Uncharacterized protein) -> Carboxyterminal post-translational modifications of tubulin, and Somatic cell DNA recombination
